MapMan bin: Enzyme classification > EC_3 hydrolases > EC_3.1 hydrolase acting on ester bond
Species: Triticum aestivum
Database: MapMan bin assignment (PLAZA 5.0)
Identifier: 50.3.1
Parent bin: Enzyme classification > EC_3 hydrolases

Genes assigned to this bin (59):
LOC123042524, LOC123047067, LOC123047068, LOC123047069, LOC123047070, LOC123047071, LOC123050333, LOC123050335, LOC123050457, LOC123052337, LOC123054892, LOC123054893, LOC123054894, LOC123054895, LOC123057660, LOC123059957, LOC123059959, LOC123063396, LOC123063488, LOC123064473, LOC123068345, LOC123068347, LOC123072371, LOC123073775, LOC123073776,
LOC123076893, LOC123080618, LOC123087710, LOC123089597, LOC123093487, LOC123093925, LOC123099169, LOC123100625, LOC123106020, LOC123111887, LOC123122430, LOC123128375, LOC123130209, LOC123140604, LOC123147116, LOC123148114, LOC123149262, LOC123156133, LOC123160623, LOC123167514, LOC123171571, LOC123181670, LOC123182663, LOC123182665, LOC123186329,
LOC123190738, LOC123190739, LOC123190865, TraesCS2A03G1180200, TraesCS2A03G1180300, TraesCS2A03G1180400, TraesCS3A03G0180500, TraesCS3B03G0221900, TraesCS6B03G0226100
